MapMan bin: Protein biosynthesis > ribosome biogenesis > small ribosomal subunit (SSU) > SSU processome > pre-40S ribosomal subunit nuclear assembly > assembly factor (UTP14)
Species: Citrus clementina
Database: MapMan bin assignment (PLAZA 5.0)
Identifier: 17.1.3.2.1.11
Parent bin: Protein biosynthesis > ribosome biogenesis > small ribosomal subunit (SSU) > SSU processome > pre-40S ribosomal subunit nuclear assembly

Genes assigned to this bin (1):
- LOC18035099 (U3 small nucleolar RNA-associated protein 14 homolog A)
